# Photosynthesis - Amborella trichopoda
KEGG pathway atr00195
Organism: Amborella trichopoda (Eukaryotes > Plants > Basal angiosperms > Amborella family)
Projected from a reference pathway through KEGG orthologs, so not all of it need apply to this organism.
Class: Metabolism > Energy metabolism

Reactions
* Plastoquinol + Oxidized plastocyanin => Plastoquinone + Reduced plastocyanin. Plastoquinol + 2 Oxidized plastocyanin + 2 H+ <=> Plastoquinone + 2 Reduced plastocyanin + 4 H+ (R03817, EC 7.1.1.6). Catalysed by cytochrome b6-f complex iron-sulfur subunit: PETC (18426417).
* Plastoquinone + H2O => Plastoquinol + Oxygen. 2 H2O + 2 Plastoquinone + 4 hn <=> Oxygen + 2 Plastoquinol (R09503, EC 1.10.3.9). Catalysed by photosystem II P680 reaction center D1 protein: psbA (2546591); photosystem II P680 reaction center D2 protein: psbD (2546568).
* Reduced plastocyanin + Oxidized ferredoxin => Oxidized plastocyanin + Reduced ferredoxin. Reduced plastocyanin + Oxidized ferredoxin + hn <=> Oxidized plastocyanin + Reduced ferredoxin (R09542, EC 1.97.1.12). Catalysed by photosystem I P700 chlorophyll a apoprotein A1: psaA (2546488); photosystem I P700 chlorophyll a apoprotein A2: psaB (2546506); photosystem I iron-sulfur center: psaC (2546490).

Other genes on the map
* psbB (2546567): photosystem II 47 kDa protein [K02704]
* psbC (2546587): photosystem II 44 kDa protein [K02705]
* psbE (2546573): photosystem II protein V [K02707]
* psbF (2546575): photosystem II protein VI [K02708]
* psbH (2546572): photosystem II protein H [K02709]
* psbI (2597961): photosystem II protein I [K02710]
* psbJ (2546569): photosystem II protein J [K02711]
* psbK (2546570): photosystem II protein K [K02712]
* psbL (2546571): photosystem II protein L [K02713]
* AmtrCp016 (2597963): hypothetical protein [K02714]
* 18445981: oxygen-evolving enhancer protein 1, chloroplastic [K02716]
* PSBP-1 (18433406): oxygen-evolving enhancer protein 2, chloroplastic [K02717]
* PPL1 (18434138): psbP-like protein 1, chloroplastic isoform X2 [K02717]
* PNSL2 (18422022): photosynthetic NDH subunit of lumenal location 2, chloroplastic [K08901]
* 18427901: photosynthetic NDH subunit of lumenal location 3, chloroplastic [K08901]
* 18427904: oxygen-evolving enhancer protein 3, chloroplastic [K08901]
* 18437676: photosynthetic NDH subunit of lumenal location 3, chloroplastic [K08901]
* PSBR (18427313): photosystem II 10 kDa polypeptide, chloroplastic [K03541]
* NPQ4 (18436726): photosystem II 22 kDa protein, chloroplastic [K03542]
* psbT (2597960): photosystem II protein T [K02718]
* PSBW (18429511): photosystem II reaction center W protein, chloroplastic [K02721]
* PSBY (18441959): photosystem II core complex proteins psbY, chloroplastic [K02723]
* psbZ (2546491): photosystem II protein Z [K02724]
* PSB27 (18431518): photosystem II repair protein PSB27-H1, chloroplastic [K08902]
* PSB28 (18444121): photosystem II reaction center PSB28 protein, chloroplastic isoform X2 [K08903]
* PSAD-2 (18428887): photosystem I reaction center subunit II, chloroplastic [K02692]
* 18444093: photosystem I reaction center subunit IV, chloroplastic [K02693]
* PSAF (18443132): photosystem I reaction center subunit III, chloroplastic [K02694]
* PSAG (18447403): photosystem I reaction center subunit V, chloroplastic [K08905]
* 18426620: photosystem I reaction center subunit VI, chloroplastic [K02695]
* AmtrCp032 (2597958): hypothetical protein [K02696]
* psaJ (2546593): PSI reaction centre subunit IX [K02697]
* PSAK (18433530): photosystem I reaction center subunit psaK, chloroplastic [K02698]
* PSAL (18430688): photosystem I reaction center subunit XI, chloroplastic [K02699]
* PSAN (18432223): photosystem I reaction center subunit N, chloroplastic [K02701]
* 18436376: photosystem I subunit O [K14332]
* 18444519: photosystem I subunit O [K14332]
* 110006972: uncharacterized protein LOC110006972 [K02634]
* petA (2546616): cytochrome f [K02634]
* petB (2546614): cytochrome b6 [K02635]
* petD (2546619): cytochrome b6/f complex subunit IV [K02637]
* petG (2546618): cytochrome b6/f complex subunit V [K02640]
* petN (2597962): cytochrome b6/f complex subunit VIII [K03689]
* PETE1 (18424174): plastocyanin [K02638]
* FDC1 (18421413): uncharacterized protein LOC18421413 [K02639]
* 18429479: ferredoxin, root R-B1 [K02639]
* FDC2 (18430185): uncharacterized protein LOC18430185 isoform X1 [K02639]
* 18444803: ferredoxin, root R-B1 [K02639]
* 18449044: ferredoxin-A [K02639]
* 18434346: ferredoxin--NADP reductase, leaf isozyme, chloroplastic [K02641; EC 1.18.1.2]
* 18434439: ferredoxin--NADP reductase, root isozyme, chloroplastic [K02641; EC 1.18.1.2]
* CYTC6A (18443188): cytochrome c6, chloroplastic [K08906]
* atpE (2546498): ATP synthase CF1 epsilon subunit [K02114]
* 110006823: LOW QUALITY PROTEIN: uncharacterized protein LOC110006823 [K02112; EC 7.1.2.2, 7.2.2.1]
* atpB (2546496): ATP synthase CF1 beta subunit [K02112; EC 7.1.2.2, 7.2.2.1]
* 18445706: ATP synthase gamma chain, chloroplastic [K02115]
* atpA (2546497): ATP synthase CF1 alpha subunit [K02111; EC 7.1.2.2, 7.2.2.1]
* 18439917: ATP synthase subunit delta, chloroplastic [K02113]
* PDE334 (18446325): ATP synthase subunit b', chloroplastic [K02109]
* atpF (2546499): ATP synthase CF0 B subunit [K02109]
* atpH (2546500): ATP synthase CF0 C subunit [K02110]
* atpI (2546507): ATP synthase CF0 A subunit [K02108]

Modules complete in this genome
* F-type ATPase, prokaryotes and chloroplasts (M00157)
* Photosystem II (M00161)
* Photosystem I (M00163)
